# Photosynthesis > calvin cycle > ribulose-1,5-bisphosphat carboxylase/oxygenase (RuBisCo) activity > RuBisCo assembly > assembly factor (RbcX)

Organism: Chenopodium quinoa
Source: MapMan bin assignment (PLAZA 5.0)

Genes assigned to this bin (4):
LOC110731300 AUR62019304 AUR62012751 AUR62000123

Identifier: 1.2.1.2.4
Parent bin: Photosynthesis > calvin cycle > ribulose-1,5-bisphosphat carboxylase/oxygenase (RuBisCo) activity > RuBisCo assembly
